# DNA damage response > nucleotide excision repair (NER) > multi-functional TFIIh complex > core module > subunit TFB1

Organism: Beta vulgaris
Source: MapMan bin assignment (PLAZA 5.0)

Genes assigned to this bin (1):
- EL10Ac9g22878

Identifier: 14.6.3.2.4
Parent bin: DNA damage response > nucleotide excision repair (NER) > multi-functional TFIIh complex > core module
